A KEGG organism pathway
Organism: Spiroplasma chinense (Prokaryotes > Bacteria > Mycoplasmatota > Spiroplasma)
Projected from a reference pathway through KEGG orthologs, so not all of it need apply to this organism.

## Reactions
* di-trans,poly-cis-Undecaprenol => di-trans,poly-cis-Undecaprenyl phosphate. ATP + di-trans,poly-cis-Undecaprenol <=> ADP + di-trans,poly-cis-Undecaprenyl phosphate (R05626, EC 2.7.1.66). Catalysed by undecaprenol kinase: dgkA (SCHIN_v1c08620).
* trans,trans-Farnesyl diphosphate => di-trans,poly-cis-Undecaprenyl diphosphate. trans,trans-Farnesyl diphosphate + 8 Isopentenyl diphosphate <=> di-trans,poly-cis-Undecaprenyl diphosphate + 8 Diphosphate (R06447, EC 2.5.1.31). Catalysed by undecaprenyl diphosphate synthase: uppS (SCHIN_v1c08720).

The pathway described above: Peptidoglycan biosynthesis - Spiroplasma chinense
KEGG pathway schi00550
Class: Metabolism > Glycan biosynthesis and metabolism

Peptidoglycan is a macromolecule made of long aminosugar strands cross-linked by short peptides. It forms the cell wall in bacteria surrounding the cytoplasmic membrane. The glycan strands are typically comprised of repeating N-acetylglucosamine (GlcNAc) and N-acetylmuramic acid (MurNAc) disaccharides. Each MurNAc is linked to a peptide of three to five amino acid residues. Disaccharide subunits are first assembled on the cytoplasmic side of the bacterial membrane on a polyisoprenoid anchor (lipid I and II). Polymerization of disaccharide subunits by transglycosylases and cross-linking of glycan strands by transpeptidases occur on the other side of the membrane. Bacterial cell wall biosynthesis inhibitors form a major class of antibiotics.
